Pathway: Glyoxylate and dicarboxylate metabolism - Corynebacterium pyruviciproducens
KEGG pathway cpyr00630
Organism: Corynebacterium pyruviciproducens (Prokaryotes > Bacteria > Actinomycetota > Corynebacterium)
Projected from a reference pathway through KEGG orthologs, so not all of it need apply to this organism.
Class: Metabolism > Carbohydrate metabolism

[Glyoxylate cycle (module M00012, partly present)]
(1) Acetyl-CoA + Oxaloacetate <=> Citrate. Citrate + CoA <=> Acetyl-CoA + H2O + Oxaloacetate (R00351, EC 2.3.3.1). Catalysed by citrate synthase: CYJ47_08710.
(2) Citrate <=> cis-Aconitate. Citrate <=> cis-Aconitate + H2O (R01325, EC 4.2.1.3). Catalysed by aconitate hydratase A / 2-methylisocitrate dehydratase: can (CYJ47_05930).
(3) cis-Aconitate <=> Isocitrate. Isocitrate <=> cis-Aconitate + H2O (R01900, EC 4.2.1.3). Catalysed by aconitate hydratase A / 2-methylisocitrate dehydratase: can.
(4) Isocitrate => Glyoxylate. Reaction R00479. No gene is listed for this step.
(5) Acetyl-CoA + Glyoxylate => (S)-Malate. Reaction R00472 or R00473 then R10612. No gene is listed for this step.
(6) (S)-Malate <=> Oxaloacetate. (S)-Malate + NAD+ <=> Oxaloacetate + NADH + H+ (R00342, EC 1.1.1.37). Catalysed by malate dehydrogenase: CYJ47_03155.

[Propanoyl-CoA metabolism, propanoyl-CoA => succinyl-CoA (module M00741, partly present)]
(1) Propanoyl-CoA => (S)-Methylmalonyl-CoA. ATP + Propanoyl-CoA + HCO3- <=> ADP + Orthophosphate + (S)-Methylmalonyl-CoA (R01859, EC 6.4.1.3). Catalysed by acetyl-CoA/propionyl-CoA/long-chain acyl-CoA carboxylase, biotin carboxylase, biotin carboxyl carrier protein: CYJ47_09420; propionyl-CoA/long-chain acyl-CoA carboxylase carboxyl transferase subunit: CYJ47_09385.
(2) (S)-Methylmalonyl-CoA => (R)-Methylmalonyl-CoA. (R)-Methylmalonyl-CoA <=> (S)-Methylmalonyl-CoA (R02765, EC 5.1.99.1). Catalysed by methylmalonyl-CoA/ethylmalonyl-CoA epimerase: mce (CYJ47_07520).
(3) (R)-Methylmalonyl-CoA <=> Succinyl-CoA (R00833, EC 5.4.99.2). Catalysed by methylmalonyl-CoA mutase: CYJ47_05985.

[Further reactions]
* (2S)-Ethylmalonyl-CoA <=> (2R)-Ethylmalonyl-CoA (R09979, EC 5.1.99.1). Catalysed by methylmalonyl-CoA/ethylmalonyl-CoA epimerase: mce.
* 2-Phosphoglycolate => Glycolate. 2-Phosphoglycolate + H2O <=> Glycolate + Orthophosphate (R01334, EC 3.1.3.18). Catalysed by phosphoglycolate phosphatase: CYJ47_03730.
* Hydrogen peroxide => Oxygen. 2 Hydrogen peroxide <=> Oxygen + 2 H2O (R00009, EC 1.11.1.6). Catalysed by catalase: CYJ47_03865.
* Glycine => L-Serine. 5,10-Methylenetetrahydrofolate + Glycine + H2O <=> Tetrahydrofolate + L-Serine (R00945, EC 2.1.2.1). Catalysed by glycine hydroxymethyltransferase: glyA (CYJ47_08220).
* Glycine => Ammonia. Glycine + Tetrahydrofolate + NAD+ <=> 5,10-Methylenetetrahydrofolate + Ammonia + CO2 + NADH + H+ (R01221, EC 1.4.1.27). Catalysed by glycine cleavage system P protein (glycine dehydrogenase): gcvP (CYJ47_03935); dihydrolipoyl dehydrogenase: lpdA (CYJ47_10790); glycine cleavage system T protein (aminomethyltransferase): gcvT (CYJ47_03930); glycine cleavage system H protein: gcvH (CYJ47_03925).
* 2-Oxoglutarate + Glyoxylate => 2-Hydroxy-3-oxoadipate. 2-Hydroxy-3-oxoadipate + CO2 <=> 2-Oxoglutarate + Glyoxylate (R00474, EC 2.2.1.5). Catalysed by multifunctional 2-oxoglutarate metabolism enzyme: CYJ47_07890.
* L-Glutamate => L-Glutamine. ATP + L-Glutamate + Ammonia <=> ADP + Orthophosphate + L-Glutamine (R00253, EC 6.3.1.2). Catalysed by glutamine synthetase: CYJ47_03805, glnA (CYJ47_03890).
* D-Glycerate => 2-Phospho-D-glycerate. D-Glycerate + ATP <=> 2-Phospho-D-glycerate + ADP (R08572, EC 2.7.1.165). Catalysed by glycerate 2-kinase: CYJ47_04490.

[Modules complete in this genome]
* Glycine cleavage system (M00621)
